Protein lipoylation via endogenous pathway in Aspergillus campestris IBT 28561

Class: Protein modification. Proteins placed by automatic annotation (unreviewed entries).

Sub-pathway: protein N(6)-(lipoyl)lysine from octanoyl-[acyl-carrier-protein]
Step 1 of 2: lipoyl(octanoyl) transferase (EC 2.3.1.181). Genes: P168DRAFT_300632 (A0A2I1DD64)
  octanoyl-[ACP] + L-lysyl-[protein] = N(6)-octanoyl-L-lysyl-[protein] + holo-[ACP] + H(+) [RHEA:17665]
Step 2 of 2: lipoyl synthase (EC 2.8.1.8). Genes: P168DRAFT_245915 (A0A2I1DD55)
  [[Fe-S] cluster scaffold protein carrying a second [4Fe-4S](2+) cluster] + N(6)-octanoyl-L-lysyl-[protein] + 2 oxidized [2Fe-2S]-[ferredoxin] + 2 S-adenosyl-L-methionine + 4 H(+) = [[Fe-S] cluster scaffold protein] + N(6)-[(R)-dihydrolipoyl]-L-lysyl-[protein] + 4 Fe(3+) + 2 hydrogen sulfide + 2 5'-deoxyadenosine + 2 L-methionine + 2 reduced [2Fe-2S]-[ferredoxin] [RHEA:16585]
